One subsystem of KBase model GCF_000262715.1, a genome-scale metabolic model of Blattabacterium sp. (Blaberus giganteus): 28 reactions and 7 genes.
The model file names no subsystems; reactions are grouped by the subsystem or pathway that their identifiers have in BiGG, VMH, KEGG or MetaCyc, so a group may be only a fragment of its pathway.

- ATP + H2CO3 + Holo-[carboxylase] <-> ADP + Phosphate + H+ + Carboxybiotin-carboxyl-carrier protein in the cytosol. biotin-carboxyl-carrier-protein:carbon-dioxide ligase (ADP-forming) (EC 6.3.4.14), encoded by BGIGA_RS00605 and BGIGA_RS00600.
- NADH + 2 H+ + (2E)-Dodecenoyl-[acp] -> NAD + Dodecanoyl-ACP in the cytosol. Dodecanoyl-[acyl-carrier protein]:malonyl-CoA C-acyltransferase(decarboxylating, oxoacyl- and enoyl-reducing) (EC 1.3.1.9, 2.3.1.86), encoded by BGIGA_RS01450.
- Dodecanoyl-ACP + Malonyl-acyl-carrierprotein- -> CO2 + 3-oxotetradecanoyl-acp + ACP in the cytosol. dodecanoyl-[acyl-carrier-protein]:malonyl-[acyl-carrier-protein] C-acyltransferase (decarboxylating) (EC 2.3.1.179, 2.3.1.180, 2.3.1.41), encoded by BGIGA_RS02570 and BGIGA_RS02730.
- NADP + HMA <-> NADPH + 3-oxotetradecanoyl-acp in the cytosol. (3R)-3-Hydroxytetradecanoyl-[acyl-carrier-protein]:NADP+ oxidoreductase (EC 1.1.1.100, 2.3.1.85, 2.3.1.86), encoded by BGIGA_RS02840.
- CoA + H+ + hexadecanoyl-acp <-> Palmitoyl-CoA + ACP in the cytosol. [Acyl-carrier-protein] acetyltransferase, encoded by BGIGA_RS00505.
- H+ + Malonyl-CoA + ACP <-> CoA + Malonyl-acyl-carrierprotein- in the cytosol. Malonyl-CoA:[acyl-carrier-protein] S-malonyltransferase (EC 2.3.1.39, 2.3.1.85, 2.3.1.86), encoded by BGIGA_RS00505.
- Butyryl-ACP + Malonyl-acyl-carrierprotein- -> CO2 + 3-Oxohexanoyl-[acp] + ACP in the cytosol. butyryl-[acyl-carrier protein]:malonyl-[acyl-carrier-protein] C-acyltransferase (decarboxylating) (EC 2.3.1.179, 2.3.1.180, 2.3.1.41), encoded by BGIGA_RS02570 and BGIGA_RS02730.
- NADP + D-3-Hydroxyhexanoyl-[acp] <-> NADPH + 3-Oxohexanoyl-[acp] in the cytosol. (3R)-3-Hydroxyhexanoyl-[acyl-carrier-protein]:NADP+ oxidoreductase (EC 1.1.1.100, 2.3.1.85, 2.3.1.86), encoded by BGIGA_RS02840.
- Acetyl-CoA + ACP <-> CoA + Acetyl-ACP in the cytosol. acetyl-CoA:[acyl-carrier-protein] S-acetyltransferase (EC 2.3.1.179, 2.3.1.180, 2.3.1.38), encoded by BGIGA_RS02570 and BGIGA_RS02730.
- Malonyl-acyl-carrierprotein- + Acetyl-ACP -> CO2 + Acetoacetyl-ACP + ACP in the cytosol. Acyl-[acyl-carrier-protein]:malonyl-[acyl-carrier-protein] C-acyltransferase (decarboxylating) (EC 2.3.1.179, 2.3.1.180, 2.3.1.41), encoded by BGIGA_RS02570 and BGIGA_RS02730.
- NADP + (R)-3-Hydroxybutanoyl-[acyl-carrier protein] <-> NADPH + Acetoacetyl-ACP in the cytosol. (3R)-3-Hydroxybutanoyl-[acyl-carrier protein]:NADP+ oxidoreductase (EC 1.1.1.100, 2.3.1.85, 2.3.1.86), encoded by BGIGA_RS02840.
- H2O + 2 NADP + CO2 + Myristoyl-ACP + ACP -> 2 NADPH + 2 H+ + Dodecanoyl-ACP + Malonyl-acyl-carrierprotein- in the cytosol. fatty-acyl-ACP synthase (n-C14:0ACP), mitochondrial, no gene assigned.
- H+ + Hexanoyl-ACP + Malonyl-acyl-carrierprotein- -> CO2 + 3-oxooctanoyl-acp + ACP in the cytosol. hexanoyl-[acyl-carrier protein]:malonyl-[acyl-carrier-protein] C-acyltransferase (decarboxylating) (EC 2.3.1.179, 2.3.1.180, 2.3.1.41), encoded by BGIGA_RS02570 and BGIGA_RS02730.
- NADP + (R)-3-Hydroxyoctanoyl-[acyl-carrier protein] <-> NADPH + H+ + 3-oxooctanoyl-acp in the cytosol. (3R)-3-Hydroxyoctanoyl-[acyl-carrier-protein]:NADP+ oxidoreductase (EC 1.1.1.100, 2.3.1.85, 2.3.1.86), encoded by BGIGA_RS02840.
- Decanoyl-ACP + Malonyl-acyl-carrierprotein- -> CO2 + 3-oxododecanoyl-acp + ACP in the cytosol. Decanoyl-[acyl-carrier protein]:malonyl-[acyl-carrier-protein] C-acyltransferase (decarboxylating) (EC 2.3.1.179, 2.3.1.180, 2.3.1.41), encoded by BGIGA_RS02570 and BGIGA_RS02730.
- NADP + D-3-Hydroxydodecanoyl-[acp] <-> NADPH + 3-oxododecanoyl-acp in the cytosol. (3R)-3-Hydroxydodecanoyl-[acyl-carrier-protein]:NADP+ oxidoreductase (EC 1.1.1.100, 2.3.1.85, 2.3.1.86), encoded by BGIGA_RS02840.
- Myristoyl-ACP + Malonyl-acyl-carrierprotein- -> CO2 + 3-oxohexadecanoyl-acp + ACP in the cytosol. Tetradecanoyl-[acyl-carrier protein]:malonyl-[acyl-carrier-protein] C-acyltransferase (decarboxylating) (EC 2.3.1.179, 2.3.1.180, 2.3.1.41), encoded by BGIGA_RS02570 and BGIGA_RS02730.
- NADP + R-3-hydroxypalmitoyl-acyl-carrierprotein- <-> NADPH + 3-oxohexadecanoyl-acp in the cytosol. (3R)-3-Hydroxypalmitoyl-[acyl-carrier-protein]:NADP+ oxidoreductase (EC 1.1.1.100, 2.3.1.85, 2.3.1.86), encoded by BGIGA_RS02840.
- Octanoyl-ACP + Malonyl-acyl-carrierprotein- -> CO2 + 3-oxodecanoyl-acp + ACP in the cytosol. Octanoyl-[acyl-carrier protein]:malonyl-[acyl-carrier-protein] C-acyltransferase (decarboxylating) (EC 2.3.1.179, 2.3.1.180, 2.3.1.41), encoded by BGIGA_RS02570 and BGIGA_RS02730.
- NADP + (R)-3-Hydroxydecanoyl-[acyl-carrier protein] <-> NADPH + H+ + 3-oxodecanoyl-acp in the cytosol. (3R)-3-Hydroxydecanoyl-[acyl-carrier-protein]:NADP+ oxidoreductase (EC 1.1.1.100, 2.3.1.85, 2.3.1.86), encoded by BGIGA_RS02840.
- NADH + 2 H+ + (2E)-Decenoyl-[acp] -> NAD + Decanoyl-ACP in the cytosol. Decanoyl-[acyl-carrier protein]:malonyl-CoA C-acyltransferase(decarboxylating, oxoacyl- and enoyl-reducing) (EC 1.3.1.9, 2.3.1.86), encoded by BGIGA_RS01450.
- NADH + 2 H+ + But-2-enoyl-[acyl-carrier protein] -> NAD + Butyryl-ACP in the cytosol. Butyryl-[acyl-carrier protein]:malonyl-CoA C-acyltransferase(decarboxylating, oxoacyl- and enoyl-reducing) (EC 1.3.1.9, 2.3.1.86), encoded by BGIGA_RS01450.
- NADH + H+ + (2E)-Octadecenoyl-[acp] <-> NAD + Stearoyl-[acyl-carrier protein] in the cytosol. rxn07579 (EC 1.3.1.-, 1.3.1.9), encoded by BGIGA_RS01450.
- NADH + H+ + (2E)-Octenoyl-[acp] -> NAD + Octanoyl-ACP in the cytosol. Octanoyl-[acyl-carrier protein]:malonyl-CoA C-acyltransferase(decarboxylating, oxoacyl- and enoyl-reducing) (EC 1.3.1.9, 2.3.1.86), encoded by BGIGA_RS01450.
- NADH + H+ + (2E)-Hexadecenoyl-[acp] -> NAD + hexadecanoyl-acp in the cytosol. Hexadecanoyl-[acyl-carrier protein]:malonyl-CoA C-acyltransferase(decarboxylating, oxoacyl- and enoyl-reducing) (EC 1.3.1.9, 2.3.1.86), encoded by BGIGA_RS01450.
- NADH + 2 H+ + (2E)-Tetradecenoyl-[acp] -> NAD + Myristoyl-ACP in the cytosol. Tetradecanoyl-[acyl-carrier protein]:malonyl-CoA C-acyltransferase(decarboxylating, oxoacyl- and enoyl-reducing) (EC 1.3.1.9, 2.3.1.86), encoded by BGIGA_RS01450.
- NADH + H+ + (2E)-Hexenoyl-[acp] -> NAD + Hexanoyl-ACP in the cytosol. Hexanoyl-[acyl-carrier protein]:malonyl-CoA C-acyltransferase(decarboxylating, oxoacyl- and enoyl-reducing) (EC 1.3.1.9, 2.3.1.86), encoded by BGIGA_RS01450.
- 2 H2O + NADP + Tetradecenoyl-CoA -> NADPH + O2 + 2 H+ + Myristoyl-CoA in the cytosol. Myristicoyl-CoA desaturase (n-C14:0CoA -> n-C14:1CoA), no gene assigned.

Genes: BGIGA_RS02570, BGIGA_RS02730, BGIGA_RS00605, BGIGA_RS00600, BGIGA_RS01450, BGIGA_RS00505, BGIGA_RS02840

Subsystem: Fatty acid biosynthesis